One subsystem of EMBL GEMs Corynebacterium lubricantis DSM 45231, a genome-scale metabolic model of Corynebacterium lubricantis DSM 45231: 10 reactions and 11 genes.
The model file names no subsystems; reactions are grouped by the subsystem or pathway that their identifiers have in BiGG, VMH, KEGG or MetaCyc, so a group may be only a fragment of its pathway.

- ATP + Alpha-D-Ribose 5-phosphate <-> AMP + H+ + 5-Phospho-alpha-D-ribose 1-diphosphate in the cytosol. Phosphoribosylpyrophosphate synthetase (EC 2.7.6.1), encoded by WP_018297499.1.
- ATP + 5-Phospho-alpha-D-ribose 1-diphosphate -> Diphosphate + 1-(5-Phosphoribosyl)-ATP in the cytosol. ATP phosphoribosyltransferase (EC 2.4.2.17), encoded by WP_018295512.1.
- H2O + 1-(5-Phosphoribosyl)-ATP -> H+ + Diphosphate + 1-(5-Phosphoribosyl)-AMP in the cytosol. Phosphoribosyl-ATP pyrophosphatase (EC 3.6.1.31), encoded by WP_026196000.1.
- H2O + 1-(5-Phosphoribosyl)-AMP -> 1-(5-Phosphoribosyl)-5-[(5-phosphoribosylamino)methylideneamino]imidazole-4-carboxamide in the cytosol. Phosphoribosyl-AMP cyclohydrolase (EC 3.5.4.19), encoded by WP_018297032.1.
- 1-(5-Phosphoribosyl)-5-[(5-phosphoribosylamino)methylideneamino]imidazole-4-carboxamide <-> 5-[(5-phospho-1-deoxyribulos-1-ylamino)methylideneamino]-1-(5-phosphoribosyl)imidazole-4-carboxamide in the cytosol. 1-(5-phosphoribosyl)-5-[(5-phosphoribosylamino)methylideneamino)imidazole-4-carboxamide isomerase (EC 5.3.1.16), encoded by WP_018297035.1.
- L-Glutamine + 5-[(5-phospho-1-deoxyribulos-1-ylamino)methylideneamino]-1-(5-phosphoribosyl)imidazole-4-carboxamide -> 5-Amino-1-(5-Phospho-D-ribosyl)imidazole-4-carboxamide + D-erythro-1-(Imidazol-4-yl)glycerol 3-phosphate + L-Glutamate + H+ in the cytosol. Imidazole-glycerol-3-phosphate synthase (EC 4.1.3.-), encoded by WP_018297033.1.
- D-erythro-1-(Imidazol-4-yl)glycerol 3-phosphate -> H2O + 3-(Imidazol-4-yl)-2-oxopropyl phosphate in the cytosol. Imidazoleglycerol-phosphate dehydratase (EC 4.2.1.19), encoded by WP_083912621.1.
- L-Glutamate + 3-(Imidazol-4-yl)-2-oxopropyl phosphate -> 2-Oxoglutarate + L-Histidinol phosphate in the cytosol. Histidinol-phosphate transaminase (EC 2.6.1.9), encoded by WP_018296776.1 or WP_018297040.1.
- H2O + L-Histidinol phosphate -> L-Histidinol + Phosphate in the cytosol. Histidinol-phosphatase (EC 3.1.3.15), encoded by WP_018296884.1.
- H2O + L-Histidinol + 2 NAD+ -> 3 H+ + L-Histidine + 2 NADH in the cytosol. Histidinol dehydrogenase (EC 1.1.1.23), encoded by WP_018297041.1.

Subsystem: Histidine metabolism